Pathway: Ascorbate and aldarate metabolism - Balaenoptera musculus (blue whale)
KEGG pathway bmus00053
Organism: Balaenoptera musculus (blue whale) (Eukaryotes > Animals > Mammals > Artiodactyla)
Derived from the reference map by orthology, which does not show that the pathway is active here.
Class: Metabolism > Carbohydrate metabolism

Ascorbate biosynthesis, animals, glucose-1P => ascorbate (module M00129, complete in this genome):
Step 1: D-Glucose 1-phosphate => UDP-glucose. UTP + D-Glucose 1-phosphate <=> Diphosphate + UDP-glucose (R00289, EC 2.7.7.9). Catalysed by UTP--glucose-1-phosphate uridylyltransferase: 118895777, UGP2 (118905928).
Step 2: UDP-glucose => UDP-glucuronate. UDP-glucose + H2O + 2 NAD+ <=> UDP-glucuronate + 2 NADH + 2 H+ (R00286, EC 1.1.1.22). Catalysed by UDPglucose 6-dehydrogenase: UGDH (118895407).
Step 3: UDP-glucuronate <=> beta-D-Glucuronoside. UDP-glucuronate + ROH <=> UDP + beta-D-Glucuronoside (R01383, EC 2.4.1.17). Catalysed by glucuronosyltransferase: 118895164, 118895705, 118896066, 118898000, UGT1A1 (118898302).
Step 4: beta-D-Glucuronoside => D-Glucuronate. H2O + beta-D-Glucuronoside <=> D-Glucuronate + Alcohol (R01478, EC 3.2.1.31). Catalysed by beta-glucuronidase: GUSB (118880640); klotho: KL (118884437).
Step 5: D-Glucuronate <=> L-Gulonate. L-Gulonate + NADP+ <=> D-Glucuronate + NADPH + H+ (R01481, EC 1.1.1.2). Catalysed by alcohol dehydrogenase (NADP+): AKR1A1 (118896707), 118904298.
Step 6: L-Gulonate <=> L-Gulono-1,4-lactone. L-Gulono-1,4-lactone + H2O <=> L-Gulonate (R02933, EC 3.1.1.17). Catalysed by gluconolactonase: RGN (118888519).
Step 7: L-Gulono-1,4-lactone => Ascorbate. L-Gulono-1,4-lactone + Oxygen <=> L-xylo-Hexulonolactone + Hydrogen peroxide (R03184, EC 1.1.3.8). Catalysed by L-gulonolactone oxidase: 118896333. Then: Ascorbate <=> L-xylo-Hexulonolactone (R00647). Non-enzymatic. Alternatively: L-Gulono-1,4-lactone + Oxygen <=> Ascorbate + Hydrogen peroxide (R10053, EC 1.1.3.8). Catalysed by L-gulonolactone oxidase: 118896333.

Further reactions:
- myo-Inositol => D-Glucuronate. myo-Inositol + Oxygen <=> D-Glucuronate + H2O (R01184, EC 1.13.99.1). Catalysed by inositol oxygenase: MIOX (118902217).
- L-Galactose => L-Galactono-1,4-lactone. L-Galactose + NAD+ <=> L-Galactono-1,4-lactone + NADH + H+ (R07675, EC 1.1.1.122). Catalysed by D-threo-aldose 1-dehydrogenase: HSD17B14 (118885907).
- UDP-glucuronate => D-Glucuronate. UDP-glucuronate + H2O <=> UDP + D-Glucuronate (R08615, EC 2.4.1.17). Catalysed by glucuronosyltransferase: 118895164, 118895705, 118896066, 118898000, UGT1A1.
- D-Glucuronolactone <=> D-Glucarate. D-Glucuronolactone + NAD+ + 2 H2O <=> D-Glucarate + NADH + H+ (R02957, EC 1.2.1.3). Catalysed by aldehyde dehydrogenase (NAD+): ALDH2 (118880258), ALDH3A2 (118886085), ALDH1B1 (118896338); aldehyde dehydrogenase family 9 member A1: ALDH9A1 (118899147); aldehyde dehydrogenase family 7 member A1: 118892669, ALDH7A1 (118893577).
- 2,5-Dioxopentanoate <=> 2-Oxoglutarate. 2,5-Dioxopentanoate + NADP+ + H2O <=> 2-Oxoglutarate + NADPH + H+ (R00264, EC 1.2.1.3). Catalysed by aldehyde dehydrogenase (NAD+): ALDH2, ALDH3A2, ALDH1B1.

Modules complete in this genome:
- Ascorbate biosynthesis, animals, glucose-1P => ascorbate (M00129)
